MapMan bin: Cell cycle organisation > organellar DNA replication > genome stability maintenance > RecA-activity effector (RadA)
Species: Allium sativum
Database: MapMan bin assignment (PLAZA 5.0)
Identifier: 13.5.8.4
Parent bin: Cell cycle organisation > organellar DNA replication > genome stability maintenance

Genes assigned to this bin (1):
- Asa6G01815
